Phospholipid metabolism in Sinomonas atrocyanea

Class: Lipid metabolism. Proteins placed by automatic annotation (unreviewed entries).

Other members. Genes: SA2016_1602 (A0A126ZYM2), SA2016_1682 (A0A126ZYU3)
